A KEGG organism pathway
Organism: Acanthaster planci (crown-of-thorns starfish) (Eukaryotes > Animals > other Deuterostomes > Echinoderms)
Projected from a reference pathway through KEGG orthologs, so not all of it need apply to this organism.

## Reaction sequence 1 (genes listed for only part of it)
(1) Acetyl-CoA <=> Malonyl-CoA. ATP + Acetyl-CoA + HCO3- <=> ADP + Orthophosphate + Malonyl-CoA (R00742, EC 6.4.1.2). Catalysed by acetyl-CoA carboxylase / biotin carboxylase 1: 110974020.
(2) Malonyl-CoA => Malonyl-[acyl-carrier protein]. Malonyl-CoA + Acyl-carrier protein <=> CoA + Malonyl-[acyl-carrier protein] (R01626, EC 2.3.1.39). Catalysed by [acyl-carrier-protein] S-malonyltransferase: mcat (110980134).
(3) From the substrate of step 1: Acetyl-CoA => Acetyl-[acyl-carrier protein]. Reaction R01624. No gene is listed for this step.
(4) Acetyl-[acyl-carrier protein] + Malonyl-[acyl-carrier protein] => Acetoacetyl-[acp]. Acetyl-[acyl-carrier protein] + Malonyl-[acyl-carrier protein] <=> Acetoacetyl-[acp] + CO2 + Acyl-carrier protein (R04355, EC 2.3.1.179). Catalysed by 3-oxoacyl-[acyl-carrier-protein] synthase II: 110989342.

## Further reactions
- But-2-enoyl-[acyl-carrier protein] <=> Butyryl-[acp]. Butyryl-[acp] + NADP+ <=> But-2-enoyl-[acyl-carrier protein] + NADPH + H+ (R04430, EC 1.3.1.-). Catalysed by mitochondrial enoyl-[acyl-carrier protein] reductase / trans-2-enoyl-CoA reductase: 110978587.
- Butyryl-[acp] + Malonyl-[acyl-carrier protein] => 3-Oxohexanoyl-[acp]. Butyryl-[acp] + Malonyl-[acyl-carrier protein] <=> 3-Oxohexanoyl-[acp] + CO2 + Acyl-carrier protein (R04952, EC 2.3.1.179). Catalysed by 3-oxoacyl-[acyl-carrier-protein] synthase II: 110989342.
- trans-Hex-2-enoyl-[acp] <=> Hexanoyl-[acp]. Hexanoyl-[acp] + NADP+ <=> trans-Hex-2-enoyl-[acp] + NADPH + H+ (R04956, EC 1.3.1.-). Catalysed by mitochondrial enoyl-[acyl-carrier protein] reductase / trans-2-enoyl-CoA reductase: 110978587.
- Hexanoyl-[acp] + Malonyl-[acyl-carrier protein] => 3-Oxooctanoyl-[acp]. Hexanoyl-[acp] + Malonyl-[acyl-carrier protein] <=> 3-Oxooctanoyl-[acp] + CO2 + Acyl-carrier protein (R04957, EC 2.3.1.179). Catalysed by 3-oxoacyl-[acyl-carrier-protein] synthase II: 110989342.
- trans-Oct-2-enoyl-[acp] <=> Octanoyl-[acp]. Octanoyl-[acp] + NADP+ <=> trans-Oct-2-enoyl-[acp] + NADPH + H+ (R04959, EC 1.3.1.-). Catalysed by mitochondrial enoyl-[acyl-carrier protein] reductase / trans-2-enoyl-CoA reductase: 110978587.
- Octanoyl-[acp] + Malonyl-[acyl-carrier protein] => 3-Oxodecanoyl-[acp]. Octanoyl-[acp] + Malonyl-[acyl-carrier protein] <=> 3-Oxodecanoyl-[acp] + CO2 + Acyl-carrier protein (R04960, EC 2.3.1.179). Catalysed by 3-oxoacyl-[acyl-carrier-protein] synthase II: 110989342.
- trans-Dec-2-enoyl-[acp] <=> Decanoyl-[acp]. Decanoyl-[acp] + NADP+ <=> trans-Dec-2-enoyl-[acp] + NADPH + H+ (R04962, EC 1.3.1.-). Catalysed by mitochondrial enoyl-[acyl-carrier protein] reductase / trans-2-enoyl-CoA reductase: 110978587.
- Decanoyl-[acp] + Malonyl-[acyl-carrier protein] => 3-Oxododecanoyl-[acp]. Decanoyl-[acp] + Malonyl-[acyl-carrier protein] <=> 3-Oxododecanoyl-[acp] + CO2 + Acyl-carrier protein (R04963, EC 2.3.1.179). Catalysed by 3-oxoacyl-[acyl-carrier-protein] synthase II: 110989342.
- trans-Dodec-2-enoyl-[acp] <=> Dodecanoyl-[acyl-carrier protein]. Dodecanoyl-[acyl-carrier protein] + NADP+ <=> trans-Dodec-2-enoyl-[acp] + NADPH + H+ (R04725, EC 1.3.1.-). Catalysed by mitochondrial enoyl-[acyl-carrier protein] reductase / trans-2-enoyl-CoA reductase: 110978587.
- Dodecanoyl-[acyl-carrier protein] + Malonyl-[acyl-carrier protein] => 3-Oxotetradecanoyl-[acp]. Dodecanoyl-[acyl-carrier protein] + Malonyl-[acyl-carrier protein] <=> 3-Oxotetradecanoyl-[acp] + CO2 + Acyl-carrier protein (R04726, EC 2.3.1.179). Catalysed by 3-oxoacyl-[acyl-carrier-protein] synthase II: 110989342.
- trans-Tetradec-2-enoyl-[acp] <=> Tetradecanoyl-[acp]. Tetradecanoyl-[acp] + NADP+ <=> trans-Tetradec-2-enoyl-[acp] + NADPH + H+ (R04967, EC 1.3.1.-). Catalysed by mitochondrial enoyl-[acyl-carrier protein] reductase / trans-2-enoyl-CoA reductase: 110978587.
- Tetradecanoyl-[acp] + Malonyl-[acyl-carrier protein] => 3-Oxohexadecanoyl-[acp]. Tetradecanoyl-[acp] + Malonyl-[acyl-carrier protein] <=> 3-Oxohexadecanoyl-[acp] + CO2 + Acyl-carrier protein (R04968, EC 2.3.1.179). Catalysed by 3-oxoacyl-[acyl-carrier-protein] synthase II: 110989342.
- trans-Hexadec-2-enoyl-[acp] <=> Hexadecanoyl-[acp]. Hexadecanoyl-[acp] + NADP+ <=> trans-Hexadec-2-enoyl-[acp] + NADPH + H+ (R04970, EC 1.3.1.-). Catalysed by mitochondrial enoyl-[acyl-carrier protein] reductase / trans-2-enoyl-CoA reductase: 110978587.
- Hexadecanoic acid => Palmitoyl-CoA. ATP + Hexadecanoic acid + CoA <=> AMP + Palmitoyl-CoA + Diphosphate (R01280, EC 6.2.1.3). Catalysed by long-chain-fatty-acid---CoA ligase: 110973886, 110977855, 110983877; long-chain-fatty-acid---CoA ligase: 110987625.
- Acyl-[acyl-carrier protein] + Malonyl-[acyl-carrier protein] => 3-Oxoacyl-[acyl-carrier protein]. Acyl-[acyl-carrier protein] + Malonyl-[acyl-carrier protein] <=> 3-Oxoacyl-[acyl-carrier protein] + CO2 + Acyl-carrier protein (R02768, EC 2.3.1.179). Catalysed by 3-oxoacyl-[acyl-carrier-protein] synthase II: 110989342.
- trans-2,3-Dehydroacyl-[acyl-carrier protein] <=> Acyl-[acyl-carrier protein]. Acyl-[acyl-carrier protein] + NADP+ <=> trans-2,3-Dehydroacyl-[acyl-carrier protein] + NADPH + H+ (R01404, EC 1.3.1.-). Catalysed by mitochondrial enoyl-[acyl-carrier protein] reductase / trans-2-enoyl-CoA reductase: 110978587.
- Hexadecanoyl-[acp] + Malonyl-[acyl-carrier protein] => 3-Oxostearoyl-[acp]. Hexadecanoyl-[acp] + Malonyl-[acyl-carrier protein] <=> 3-Oxostearoyl-[acp] + Acyl-carrier protein + CO2 (R07762, EC 2.3.1.179). Catalysed by 3-oxoacyl-[acyl-carrier-protein] synthase II: 110989342.
- Octanoyl-[acp] => Octanoic acid. Octanoyl-[acp] + H2O <=> Acyl-carrier protein + Octanoic acid (R08157, EC 3.1.2.21). Catalysed by medium-chain acyl-[acyl-carrier-protein] hydrolase: 110974650, olah (110977368).
- Decanoyl-[acp] => Decanoic acid. Decanoyl-[acp] + H2O <=> Acyl-carrier protein + Decanoic acid (R08158, EC 3.1.2.21). Catalysed by medium-chain acyl-[acyl-carrier-protein] hydrolase: 110974650, olah.
- Dodecanoyl-[acyl-carrier protein] => Dodecanoic acid. Dodecanoyl-[acyl-carrier protein] + H2O <=> Acyl-carrier protein + Dodecanoic acid (R04014, EC 3.1.2.21). Catalysed by medium-chain acyl-[acyl-carrier-protein] hydrolase: 110974650, olah.
- Long-chain fatty acid => Long-chain acyl-CoA. ATP + Long-chain fatty acid + CoA <=> AMP + Diphosphate + Long-chain acyl-CoA (R00390, EC 6.2.1.3). Catalysed by long-chain-fatty-acid---CoA ligase: 110973886, 110977855, 110983877; long-chain-fatty-acid---CoA ligase: 110987625.
- Malonate => Malonyl-CoA. ATP + Malonate + CoA <=> AMP + Diphosphate + Malonyl-CoA (R12300, EC 6.2.1.76, 6.2.1.-). Catalysed by malonyl-CoA/methylmalonyl-CoA synthetase: acsf3 (110973722).
- Long-chain acyl-[acyl-carrier protein] => Long-chain fatty acid. Long-chain acyl-[acyl-carrier protein] + H2O <=> Acyl-carrier protein + Long-chain fatty acid (R12329, EC 3.1.2.21). Catalysed by medium-chain acyl-[acyl-carrier-protein] hydrolase: 110974650, olah.

## Other genes on the map
- 110980364: acyl carrier protein, mitochondrial-like [K03955]
- hsd17b8 (110981450): estradiol 17-beta-dehydrogenase 8-like [K13370; EC 1.1.1.62, 1.1.1.239]

This pathway is Fatty acid biosynthesis - Acanthaster planci (crown-of-thorns starfish).
KEGG pathway aplc00061
Class: Metabolism > Lipid metabolism

## Modules complete in this genome
- beta-Oxidation, acyl-CoA synthesis (M00086)
